Organism: Brassica oleracea
Source: MapMan bin assignment (PLAZA 5.0)

Subgroup 1 (4):
BolC4t22679H, BolC4t28066H, BolC7t42273H, BolC3t19691H

Subgroup 2 (3):
BolC3t19670H, BolC7t42279H, BolC3t18780H

Subgroup 3 (2):
BolC1t00183H, BolC7t42967H

MapMan bin: Cell wall organisation > hemicellulose > xylan > biosynthesis > xylosyltransferase activities
Identifier: 21.2.2.1.3
Parent bin: Cell wall organisation > hemicellulose > xylan > biosynthesis
Child terms with annotated genes: Cell wall organisation > hemicellulose > xylan > biosynthesis > xylosyltransferase activities > xylosyltransferase (IRX9) (4); Cell wall organisation > hemicellulose > xylan > biosynthesis > xylosyltransferase activities > xylosyltransferase (IRX10) (3); Cell wall organisation > hemicellulose > xylan > biosynthesis > xylosyltransferase activities > xylosyltransferase (IRX14) (2)
